Phenylalanine metabolism - Promicromonospora sp. Populi
KEGG pathway prou00360
Organism: Promicromonospora sp. Populi (Prokaryotes > Bacteria > Actinomycetota > Promicromonospora)
The steps and any description are KEGG's general ones. This genome's genes are matched to them by orthology.
Only part of this genome's gene assignments is listed here.
Class: Metabolism > Amino acid metabolism

[Reactions]
trans-Cinnamate => cis-3-(3-Carboxyethenyl)-3,5-cyclohexadiene-1,2-diol. trans-Cinnamate + Oxygen + NADH + H+ <=> cis-3-(3-Carboxyethenyl)-3,5-cyclohexadiene-1,2-diol + NAD+ (R06783, EC 1.14.12.19). Catalysed by 3-phenylpropionate/trans-cinnamate dioxygenase ferredoxin reductase component: AB1046_14665, AB1046_20545.
Phenylacetic acid => Phenylacetyl-CoA. ATP + Phenylacetic acid + CoA <=> AMP + Diphosphate + Phenylacetyl-CoA (R02539, EC 6.2.1.30). Catalysed by phenylacetate-CoA ligase: paaK (AB1046_13425).
Phenylacetyl-CoA => 2-(1,2-Epoxy-1,2-dihydrophenyl)acetyl-CoA. Phenylacetyl-CoA + Oxygen + NADPH + H+ <=> 2-(1,2-Epoxy-1,2-dihydrophenyl)acetyl-CoA + H2O + NADP+ (R09838, EC 1.14.13.149). Catalysed by ring-1,2-phenylacetyl-CoA epoxidase subunit PaaA: paaA (AB1046_13475); ring-1,2-phenylacetyl-CoA epoxidase subunit PaaB: paaB (AB1046_13480); ring-1,2-phenylacetyl-CoA epoxidase subunit PaaC: paaC (AB1046_13485); ring-1,2-phenylacetyl-CoA epoxidase subunit PaaD: paaD (AB1046_13490); ring-1,2-phenylacetyl-CoA epoxidase subunit PaaE: paaE (AB1046_13495).
2-Oxepin-2(3H)-ylideneacetyl-CoA => 3-Oxo-5,6-dehydrosuberyl-CoA semialdehyde. 2-Oxepin-2(3H)-ylideneacetyl-CoA + H2O <=> 3-Oxo-5,6-dehydrosuberyl-CoA semialdehyde (R09836, EC 3.3.2.12). Catalysed by oxepin-CoA hydrolase / 3-oxo-5,6-dehydrosuberyl-CoA semialdehyde dehydrogenase: paaZ (AB1046_13460).
3-Oxo-5,6-dehydrosuberyl-CoA semialdehyde => 3-Oxo-5,6-dehydrosuberyl-CoA. 3-Oxo-5,6-dehydrosuberyl-CoA semialdehyde + NADP+ + H2O <=> 3-Oxo-5,6-dehydrosuberyl-CoA + NADPH + H+ (R09820, EC 1.2.1.91). Catalysed by oxepin-CoA hydrolase / 3-oxo-5,6-dehydrosuberyl-CoA semialdehyde dehydrogenase: paaZ.
Phenylpropanoate => cis-3-(Carboxy-ethyl)-3,5-cyclo-hexadiene-1,2-diol. Phenylpropanoate + Oxygen + NADH + H+ <=> cis-3-(Carboxy-ethyl)-3,5-cyclo-hexadiene-1,2-diol + NAD+ (R06782, EC 1.14.12.19). Catalysed by 3-phenylpropionate/trans-cinnamate dioxygenase ferredoxin reductase component: AB1046_14665, AB1046_20545.
Phenylacetyl-CoA => Phenylacetic acid. Phenylacetyl-CoA + H2O <=> Phenylacetic acid + CoA (R09840, EC 3.1.2.-). Catalysed by acyl-CoA thioesterase: paaI (AB1046_13470).
Phenylacetaldehyde <=> Phenylacetic acid. Phenylacetaldehyde + NAD+ + H2O <=> Phenylacetic acid + NADH + H+ (R02536, EC 1.2.1.39). Catalysed by phenylacetaldehyde dehydrogenase: AB1046_07785.
Phenethylamine <=> Phenylacetaldehyde. Phenethylamine + Oxygen + H2O <=> Phenylacetaldehyde + Ammonia + Hydrogen peroxide (R02613, EC 1.4.3.21). Catalysed by primary-amine oxidase: AB1046_20040.
